# Styrene degradation - Luteibacter pinisoli
KEGG pathway lpy00643
Organism: Luteibacter pinisoli (Prokaryotes > Bacteria > other Gammaproteobacteria > Luteibacter)
Projected from a reference pathway through KEGG orthologs, so not all of it need apply to this organism.
Class: Metabolism > Xenobiotics biodegradation and metabolism

Reactions:
Homogentisate => 4-Maleylacetoacetate. Homogentisate + Oxygen <=> 4-Maleylacetoacetate (R02519, EC 1.13.11.5). Catalysed by homogentisate 1,2-dioxygenase: FIV34_04225.
4-Maleylacetoacetate <=> 4-Fumarylacetoacetate (R03181, EC 5.2.1.2). Catalysed by maleylacetoacetate isomerase: maiA (FIV34_04310).
4-Fumarylacetoacetate => Fumarate + Acetoacetate. Acetoacetate + Fumarate <=> 4-Fumarylacetoacetate + H2O (R01364, EC 3.7.1.2). Catalysed by fumarylacetoacetate (FAA) hydrolase: FIV34_04230.
Acrylamide => Acrylic acid. Acrylic acid + Ammonia <=> Acrylamide + H2O (R05551, EC 3.5.1.4). Catalysed by amidase: FIV34_08065.
2-Phenylacetamide => Phenylacetic acid. 2-Phenylacetamide + H2O <=> Phenylacetic acid + Ammonia (R02540, EC 3.5.1.4). Catalysed by amidase: FIV34_08065.
